A KEGG organism pathway
Organism: Chamaesiphon minutus (Prokaryotes > Bacteria > Cyanobacteriota > Chamaesiphon)
Projected from a reference pathway through KEGG orthologs, so not all of it need apply to this organism.

## Reactions
* UDP-N-acetyl-alpha-D-glucosamine => UDP-N-acetyl-3-(1-carboxyvinyl)-D-glucosamine. Phosphoenolpyruvate + UDP-N-acetyl-alpha-D-glucosamine <=> UDP-N-acetyl-3-(1-carboxyvinyl)-D-glucosamine + Orthophosphate (R00660, EC 2.5.1.7). Catalysed by UDP-N-acetylglucosamine 1-carboxyvinyltransferase: Cha6605_0287.
* UDP-N-acetyl-3-(1-carboxyvinyl)-D-glucosamine => UDP-N-acetylmuramate. UDP-N-acetylmuramate + NAD+ <=> UDP-N-acetyl-3-(1-carboxyvinyl)-D-glucosamine + NADH + H+ (R03191, EC 1.3.1.98). Catalysed by UDP-N-acetylmuramate dehydrogenase: Cha6605_4738.
* UDP-N-acetylmuramate => UDP-N-acetylmuramoyl-L-alanine. ATP + UDP-N-acetylmuramate + L-Alanine <=> ADP + Orthophosphate + UDP-N-acetylmuramoyl-L-alanine (R03193, EC 6.3.2.8). Catalysed by UDP-N-acetylmuramate--alanine ligase: Cha6605_4737.
* UDP-N-acetylmuramoyl-L-alanine => UDP-N-acetylmuramoyl-L-alanyl-D-glutamate. ATP + UDP-N-acetylmuramoyl-L-alanine + D-Glutamate <=> ADP + Orthophosphate + UDP-N-acetylmuramoyl-L-alanyl-D-glutamate (R02783, EC 6.3.2.9). Catalysed by UDP-N-acetylmuramoylalanine--D-glutamate ligase: Cha6605_0164.
* UDP-N-acetylmuramoyl-L-alanyl-gamma-D-glutamyl-L-lysine + D-Alanyl-D-alanine => UDPMurNAc(oyl-L-Ala-D-gamma-Glu-L-Lys-D-Ala-D-Ala). ATP + UDP-N-acetylmuramoyl-L-alanyl-gamma-D-glutamyl-L-lysine + D-Alanyl-D-alanine <=> ADP + Orthophosphate + UDPMurNAc(oyl-L-Ala-D-gamma-Glu-L-Lys-D-Ala-D-Ala) (R04573, EC 6.3.2.10). Catalysed by UDP-N-acetylmuramoyl-tripeptide--D-alanyl-D-alanine ligase: Cha6605_3787.
* UDPMurNAc(oyl-L-Ala-D-gamma-Glu-L-Lys-D-Ala-D-Ala) + di-trans,poly-cis-Undecaprenyl phosphate => MurAc(oyl-L-Ala-D-gamma-Glu-L-Lys-D-Ala-D-Ala)-diphospho-undecaprenol. UDPMurNAc(oyl-L-Ala-D-gamma-Glu-L-Lys-D-Ala-D-Ala) + di-trans,poly-cis-Undecaprenyl phosphate <=> UMP + MurAc(oyl-L-Ala-D-gamma-Glu-L-Lys-D-Ala-D-Ala)-diphospho-undecaprenol (R05629, EC 2.7.8.13). Catalysed by phospho-N-acetylmuramoyl-pentapeptide-transferase: Cha6605_0752.
* MurAc(oyl-L-Ala-D-gamma-Glu-L-Lys-D-Ala-D-Ala)-diphospho-undecaprenol => Undecaprenyl-diphospho-N-acetylmuramoyl-(N-acetylglucosamine)-L-alanyl-gamma-D-glutamyl-L-lysyl-D-alanyl-D-alanine. MurAc(oyl-L-Ala-D-gamma-Glu-L-Lys-D-Ala-D-Ala)-diphospho-undecaprenol + UDP-N-acetyl-alpha-D-glucosamine <=> Undecaprenyl-diphospho-N-acetylmuramoyl-(N-acetylglucosamine)-L-alanyl-gamma-D-glutamyl-L-lysyl-D-alanyl-D-alanine + UDP (R05662, EC 2.4.1.227). Catalysed by UDP-N-acetylglucosamine--N-acetylmuramyl-(pentapeptide) pyrophosphoryl-undecaprenol N-acetylglucosamine transferase: Cha6605_4423.
* Undecaprenyl-diphospho-N-acetylmuramoyl-(N-acetylglucosamine)-L-alanyl-gamma-D-glutamyl-L-lysyl-D-alanyl-D-alanine => Undecaprenyl-diphospho-N-acetylmuramoyl-(N-acetylglucosamine)-L-alanyl-D-isoglutaminyl-L-lysyl-D-alanyl-D-alanine. ATP + Undecaprenyl-diphospho-N-acetylmuramoyl-(N-acetylglucosamine)-L-alanyl-gamma-D-glutamyl-L-lysyl-D-alanyl-D-alanine + Ammonia <=> ADP + Orthophosphate + Undecaprenyl-diphospho-N-acetylmuramoyl-(N-acetylglucosamine)-L-alanyl-D-isoglutaminyl-L-lysyl-D-alanyl-D-alanine (R05030, EC 6.3.5.13). Catalysed by lipid II isoglutaminyl synthase (glutamine-hydrolysing): Cha6605_0086; lipid II isoglutaminyl synthase (glutamine-hydrolysing): Cha6605_0088.
* UDP-N-acetylmuramoyl-L-alanyl-D-glutamate => UDP-N-acetylmuramoyl-L-alanyl-gamma-D-glutamyl-meso-2,6-diaminopimelate. ATP + UDP-N-acetylmuramoyl-L-alanyl-D-glutamate + meso-2,6-Diaminoheptanedioate <=> ADP + Orthophosphate + UDP-N-acetylmuramoyl-L-alanyl-gamma-D-glutamyl-meso-2,6-diaminopimelate (R02788, EC 6.3.2.13). Catalysed by UDP-N-acetylmuramoyl-L-alanyl-D-glutamate--2,6-diaminopimelate ligase: Cha6605_4006.
* UDP-N-acetylmuramoyl-L-alanyl-gamma-D-glutamyl-meso-2,6-diaminopimelate + D-Alanyl-D-alanine => UDP-N-acetylmuramoyl-L-alanyl-D-glutamyl-6-carboxy-L-lysyl-D-alanyl-D-alanine. ATP + UDP-N-acetylmuramoyl-L-alanyl-gamma-D-glutamyl-meso-2,6-diaminopimelate + D-Alanyl-D-alanine <=> ADP + Orthophosphate + UDP-N-acetylmuramoyl-L-alanyl-D-glutamyl-6-carboxy-L-lysyl-D-alanyl-D-alanine (R04617, EC 6.3.2.10). Catalysed by UDP-N-acetylmuramoyl-tripeptide--D-alanyl-D-alanine ligase: Cha6605_3787.
* UDP-N-acetylmuramoyl-L-alanyl-D-glutamyl-6-carboxy-L-lysyl-D-alanyl-D-alanine + di-trans,poly-cis-Undecaprenyl phosphate => Undecaprenyl-diphospho-N-acetylmuramoyl-L-alanyl-D-glutamyl-meso-2,6-diaminopimeloyl-D-alanyl-D-alanine. UDP-N-acetylmuramoyl-L-alanyl-D-glutamyl-6-carboxy-L-lysyl-D-alanyl-D-alanine + di-trans,poly-cis-Undecaprenyl phosphate <=> UMP + Undecaprenyl-diphospho-N-acetylmuramoyl-L-alanyl-D-glutamyl-meso-2,6-diaminopimeloyl-D-alanyl-D-alanine (R05630, EC 2.7.8.13). Catalysed by phospho-N-acetylmuramoyl-pentapeptide-transferase: Cha6605_0752.
* Undecaprenyl-diphospho-N-acetylmuramoyl-L-alanyl-D-glutamyl-meso-2,6-diaminopimeloyl-D-alanyl-D-alanine => Undecaprenyl-diphospho-N-acetylmuramoyl-(N-acetylglucosamine)-L-alanyl-D-glutamyl-meso-2,6-diaminopimeloyl-D-alanyl-D-alanine. Undecaprenyl-diphospho-N-acetylmuramoyl-L-alanyl-D-glutamyl-meso-2,6-diaminopimeloyl-D-alanyl-D-alanine + UDP-N-acetyl-alpha-D-glucosamine <=> Undecaprenyl-diphospho-N-acetylmuramoyl-(N-acetylglucosamine)-L-alanyl-D-glutamyl-meso-2,6-diaminopimeloyl-D-alanyl-D-alanine + UDP (R05032, EC 2.4.1.227). Catalysed by UDP-N-acetylglucosamine--N-acetylmuramyl-(pentapeptide) pyrophosphoryl-undecaprenol N-acetylglucosamine transferase: Cha6605_4423.
* UDP-N-acetyl-3-(1-carboxyvinyl)-D-glucosamine => UDP-N-acetylmuramate. UDP-N-acetylmuramate + NADP+ <=> UDP-N-acetyl-3-(1-carboxyvinyl)-D-glucosamine + NADPH + H+ (R03192, EC 1.3.1.98). Catalysed by UDP-N-acetylmuramate dehydrogenase: Cha6605_4738.
* D-Alanine <=> D-Alanyl-D-alanine. ATP + 2 D-Alanine <=> ADP + Orthophosphate + D-Alanyl-D-alanine (R01150, EC 6.3.2.4). Catalysed by D-alanine-D-alanine ligase: Cha6605_2823, Cha6605_3728.
* trans,trans-Farnesyl diphosphate => di-trans,poly-cis-Undecaprenyl diphosphate. trans,trans-Farnesyl diphosphate + 8 Isopentenyl diphosphate <=> di-trans,poly-cis-Undecaprenyl diphosphate + 8 Diphosphate (R06447, EC 2.5.1.31). Catalysed by undecaprenyl diphosphate synthase: Cha6605_5715, Cha6605_0216.
* di-trans,poly-cis-Undecaprenyl diphosphate => di-trans,poly-cis-Undecaprenyl phosphate. di-trans,poly-cis-Undecaprenyl diphosphate + H2O <=> di-trans,poly-cis-Undecaprenyl phosphate + Orthophosphate (R05627, EC 3.6.1.27). Catalysed by undecaprenyl-diphosphatase: Cha6605_1916, Cha6605_3191.

## Other genes on the map
* Cha6605_1382: Transglycosylase [K03814; EC 2.4.99.28]
* Cha6605_5561: penicillin-binding protein, 1A family [K05366; EC 2.4.99.28, 3.4.16.4]
* Cha6605_4956: penicillin-binding protein 2 [K05515; EC 3.4.16.4]
* Cha6605_4870: cell division protein FtsI/penicillin-binding protein 2 [K03587; EC 3.4.16.4]
* Cha6605_1512: D-alanyl-D-alanine carboxypeptidase (penicillin-binding protein 4) [K07259; EC 3.4.16.4, 3.4.21.-]
* Cha6605_2946: D-alanyl-D-alanine carboxypeptidase, serine-type, PBP4 family [K07259; EC 3.4.16.4, 3.4.21.-]
* Cha6605_3102: D-alanyl-D-alanine carboxypeptidase [K07260; EC 3.4.17.14]

Name of this pathway: Peptidoglycan biosynthesis - Chamaesiphon minutus
KEGG pathway cmp00550
Class: Metabolism > Glycan biosynthesis and metabolism
